Organism: Chryseobacterium polytrichastri. Proteins placed by automatic annotation (unreviewed entries).

Sub-pathway: 3-deoxy-D-manno-octulosonate from D-ribulose 5-phosphate
Step 2 of 3: 3-deoxy-8-phosphooctulonate synthase (EC 2.5.1.55). Genes: SAMN05444267_102340 (A0A1M7CWH8)
  D-arabinose 5-phosphate + phosphoenolpyruvate + H2O = 3-deoxy-alpha-D-manno-2-octulosonate-8-phosphate + phosphate [RHEA:14053]

Pathway: 3-deoxy-D-manno-octulosonate biosynthesis (carbohydrate biosynthesis) in Chryseobacterium polytrichastri.
